Putrescine biosynthesis via agmatine pathway in Pseudomonas borbori

Class: Amine and polyamine biosynthesis. Proteins placed by automatic annotation (unreviewed entries).

Sub-pathway: N-carbamoylputrescine from agmatine
Step 1 of 1: agmatine deiminase (EC 3.5.3.12). Genes: aguA (SAMN05216190_12826, A0A1I5V047)
  agmatine + H2O = N-carbamoylputrescine + NH4(+) [RHEA:18037]
